Ethanolamine degradation in Mycobacteroides stephanolepidis

Class: Amine and polyamine degradation. Proteins placed by automatic annotation (unreviewed entries).

Member: ethanolamine ammonia-lyase (EC 4.3.1.7). Genes: eutC (MSTE_02737, A0A1Z4EYJ7), eutB (MSTE_02738, A0A1Z4EYN6), eutC (MSTE_03977, A0A1Z4F203), eutB (MSTE_03978, A0A1Z4F244)
  ethanolamine = acetaldehyde + NH4(+) [RHEA:15313]
